Glutathione metabolism in Sphingobacterium yanglingense

Class: Sulfur metabolism. Proteins placed by automatic annotation (unreviewed entries).

Member: glutathione gamma-glutamate hydrolase (EC 3.4.19.13); gamma-glutamyltransferase (EC 2.3.2.2). Genes: CLV99_3934 (A0A4R6WC58)
  glutathione + H2O = L-cysteinylglycine + L-glutamate [RHEA:28807]
  an S-substituted glutathione + H2O = an S-substituted L-cysteinylglycine + L-glutamate [RHEA:59468]
  an N-terminal (5-L-glutamyl)-[peptide] + an alpha-amino acid = 5-L-glutamyl amino acid + an N-terminal L-alpha-aminoacyl-[peptide] [RHEA:23904]
